A KEGG organism pathway
Organism: Phyllostomus hastatus (greater spear-nosed bat) (Eukaryotes > Animals > Mammals > Chiroptera)
Genes are placed on KEGG's reference pathway by orthology. The organism may not use every step.

Reactions
Ammonia => Carbamoyl phosphate. 2 ATP + Ammonia + CO2 + H2O <=> 2 ADP + Orthophosphate + Carbamoyl phosphate (R00149, EC 6.3.4.16). Catalysed by carbamoyl-phosphate synthase (ammonia): CPS1 (123828195).
Ammonia => L-Glutamine. ATP + L-Glutamate + Ammonia <=> ADP + Orthophosphate + L-Glutamine (R00253, EC 6.3.1.2). Catalysed by glutamine synthetase: GLUL (123818566).
L-Glutamate <=> Ammonia. L-Glutamate + NAD+ + H2O <=> 2-Oxoglutarate + Ammonia + NADH + H+ (R00243, EC 1.4.1.3). Catalysed by glutamate dehydrogenase (NAD(P)+): GLUD1 (123821176).
L-Glutamate <=> Ammonia. L-Glutamate + NADP+ + H2O <=> 2-Oxoglutarate + Ammonia + NADPH + H+ (R00248, EC 1.4.1.3). Catalysed by glutamate dehydrogenase (NAD(P)+): GLUD1.
CO2 => HCO3-. HCO3- + H+ <=> CO2 + H2O (R10092, EC 4.2.1.1). Catalysed by carbonic anhydrase: CA5A (123806003), CA7 (123806183), CA12 (123807958), CA9 (123819948), CA13 (123825750), CA3 (123825825), CA5B (123830013), CA6 (123831667), CA8 (123833044), CA14 (123833455); carbonic anhydrase 2: CA2 (123825823); carbonic anhydrase 4: CA4 (123817697).

Name of this pathway: Nitrogen metabolism - Phyllostomus hastatus (greater spear-nosed bat)
KEGG pathway phas00910
Class: Metabolism > Energy metabolism

The biological process of the nitrogen cycle is a complex interplay among different microorganisms catalyzing different reactions, where nitrogen is found in various oxidation states ranging from +5 in nitrate to -3 in ammonia. The core nitrogen cycle involves four reduction pathways and two oxidation pathways. Nitrogen fixation is the process of reducing atmospheric molecular nitrogen to ammonia, a biologically useful reduced form incorporated into amino acids and other vital compounds. The ability of fixing atmospheric nitrogen by the nitrogenase enzyme complex is present in restricted prokaryotes (diazotrophs). The other reduction pathways are assimilatory nitrate reduction and dissimilatory nitrate reduction both for conversion to ammonia, and denitrification. Denitrification is a respiration in which nitrate or nitrite is reduced as a terminal electron acceptor under low oxygen or anoxic conditions, producing gaseous nitrogen compounds (N2, NO and N2O) to the atmosphere. The two oxidation pathways are nitrification and anaerobic ammonium oxidation (anammox). Nitrification is the oxidation of ammonia (NH3) with oxygen into nitrite followed by the oxidation of nitrite into nitrate. The first step is performed by ammonia-oxidizing microorganisms (e.g., Nitrosomonas and Nitrosococcus) and the second step by nitrite-oxidizing microorganisms (e.g., Nitrobacter). Anammox is a biochemical process of oxidizing ammonium (NH4+) into dinitrogen gas (N2) using nitrite as an electron acceptor. It occurs in the anammoxosome, a membrane bound compartment inside the cytoplasm, of anammox bacteria (e.g., Planctomycetes).
